5-phospho-alpha-D-ribose 1-diphosphate biosynthesis in Sporosarcina ureilytica

Class: Metabolic intermediate biosynthesis. Proteins placed by automatic annotation (unreviewed entries).

Sub-pathway: 5-phospho-alpha-D-ribose 1-diphosphate from D-ribose 5-phosphate (route I)
Step 1 of 1: ribose-phosphate diphosphokinase (EC 2.7.6.1). Genes: prs (BI350_00865, A0A1D8JC79)
  D-ribose 5-phosphate + ATP = 5-phospho-alpha-D-ribose 1-diphosphate + AMP + H(+) [RHEA:15609]

Not placed at a step:
Member: phosphopentomutase (EC 5.4.2.7). Genes: deoB (BI350_11545, A0A1D8JHE4)
  alpha-D-ribose 1-phosphate = D-ribose 5-phosphate [RHEA:18793]
  2-deoxy-alpha-D-ribose 1-phosphate = 2-deoxy-D-ribose 5-phosphate [RHEA:27658]
